Organism: Sedimentitalea nanhaiensis. Proteins placed by automatic annotation (unreviewed entries).

Sub-pathway: L-glutamate from L-proline
Step 2 of 2: L-glutamate gamma-semialdehyde dehydrogenase (EC 1.2.1.88); proline dehydrogenase (EC 1.5.5.2). Genes: SAMN05216236_104137 (A0A1I6ZIQ8)
  L-glutamate 5-semialdehyde + NAD(+) + H2O = L-glutamate + NADH + 2 H(+) [RHEA:30235]
  L-proline + a quinone = (S)-1-pyrroline-5-carboxylate + a quinol + H(+) [RHEA:23784]

Pathway: L-proline degradation into L-glutamate (amino-acid degradation) in Sedimentitalea nanhaiensis.
